Adenosylcobalamin biosynthesis in Salmonella enterica subsp. arizonae

Class: Cofactor biosynthesis. Proteins placed by automatic annotation (unreviewed entries).

Sub-pathway: adenosylcobalamin from cob(II)yrinate a,c-diamide
Step 2 of 7: corrinoid adenosyltransferase (EC 2.5.1.17). Genes: btuR_2 (NCTC7307_03837, A0A2X4TV31), yciK (NCTC7307_02718, A0A2X4WL35)
  2 cob(II)alamin + reduced [electron-transfer flavoprotein] + 2 ATP = 2 adenosylcob(III)alamin + 2 triphosphate + oxidized [electron-transfer flavoprotein] + 3 H(+) [RHEA:28671]
  2 cob(II)yrinate a,c diamide + reduced [electron-transfer flavoprotein] + 2 ATP = 2 adenosylcob(III)yrinate a,c-diamide + 2 triphosphate + oxidized [electron-transfer flavoprotein] + 3 H(+) [RHEA:11528]
Step 5 of 7: adenosylcobinamide-phosphate guanylyltransferase (EC 2.7.7.62); adenosylcobinamide kinase (EC 2.7.1.156). Genes: cobU (NCTC7307_02221, A0A2X4TMV9)
  adenosylcob(III)inamide phosphate + GTP + H(+) = adenosylcob(III)inamide-GDP + diphosphate [RHEA:22712]
  adenosylcob(III)inamide + ATP = adenosylcob(III)inamide phosphate + ADP + H(+) [RHEA:15769]
  adenosylcob(III)inamide + GTP = adenosylcob(III)inamide phosphate + GDP + H(+) [RHEA:15765]
Step 7 of 7: adenosylcobinamide-GDP ribazoletransferase (EC 2.7.8.26). Genes: cobS (NCTC7307_02222, A0A2X4T7M1)
  alpha-ribazole 5'-phosphate + adenosylcob(III)inamide-GDP = adenosylcob(III)alamin 5'-phosphate + GMP + H(+) [RHEA:23560]
  alpha-ribazole + adenosylcob(III)inamide-GDP = adenosylcob(III)alamin + GMP + H(+) [RHEA:16049]

Not placed at a step:
Member: threonine-phosphate decarboxylase (EC 4.1.1.81). Genes: cobD (NCTC7307_03928, A0A2X4WIH1)
  O-phospho-L-threonine + H(+) = (R)-1-aminopropan-2-yl phosphate + CO2 [RHEA:11492]
Other members. Genes: cbiE (NCTC7307_02205, A0A2X4T6H2), cobK (NCTC7307_02211, A0A2X4T7D5), cbiN (NCTC7307_02217, A0A2X4T7E8), cbiC_1 (NCTC7307_02201, A0A2X4T7J0), cbiB (NCTC7307_02200, A0A2X4TMT1), cobQ (NCTC7307_02220, A0A2X4TS99), cbiH (NCTC7307_02210, A0A2X4W934), cbiC_2 (NCTC7307_02202, A0A2X4WH98), cbiM (NCTC7307_02216, A0A2X4WHB8)
